Organism: Perca flavescens. Proteins placed by automatic annotation (unreviewed entries).

Sub-pathway: phosphatidylethanolamine from CDP-diacylglycerol
Step 2 of 2: phosphatidylserine decarboxylase (EC 4.1.1.65). Genes: PISD (EPR50_G00173850, A0A484CKS0)
  a 1,2-diacyl-sn-glycero-3-phospho-L-serine + H(+) = a 1,2-diacyl-sn-glycero-3-phosphoethanolamine + CO2 [RHEA:20828]

Not placed at a step:
Other members. Genes: EPR50_G00157910 (A0A484CLP3), EPR50_G00013840 (A0A484DKT0)

Pathway: phosphatidylethanolamine biosynthesis (phospholipid metabolism) in Perca flavescens.
